Ent-kaurene biosynthesis

Organism: Arabidopsis lyrata
Source: Plant Reactome R-ALY-1119348; GO: ent-kaurene biosynthetic process (GO:0033332)

Inferred computationally, by protein orthology, from the curated rice pathway; names of forms and residue numbers follow that pathway's proteins.

Part of: Secondary metabolism

Steps in order:

Step 1: ent-copalyl diphosphate synthase
geranylgeranyl diphosphate → ent-copalyl diphosphate
Takes place in: plastid stroma
Catalysed by: fgenesh1_pg.C_scaffold_6003139 [chloroplast], ent-copalyl diphosphate synthase activity (EC 5.5.1.13)
Where:
  geranylgeranyl diphosphate = 2-trans,6-trans,10-trans-geranylgeranyl diphosphate
  ent-copalyl diphosphate = 5beta,9alpha,10alpha-labda-8(20),13-dien-15-yl diphosphate
Leads to: step 2

Step 2: Ent-kaurene synthase
ent-copalyl diphosphate [plastid stroma] → PPi [chloroplast] + ent-kaur-16-ene [plastid stroma]
Catalysed by: LOC9323851 [chloroplast], ent-kaurene synthase activity (EC 4.2.3.19)
Where:
  ent-kaur-16-ene = ent-kaurene

Members (2): LOC9323851, fgenesh1_pg.C_scaffold_6003139